Valine, leucine and isoleucine biosynthesis - Xenopus tropicalis (tropical clawed frog)
KEGG pathway xtr00290
Organism: Xenopus tropicalis (tropical clawed frog) (Eukaryotes > Animals > Amphibians > Anura)
Derived from the reference map by orthology, which does not show that the pathway is active here.
Class: Metabolism > Amino acid metabolism

Reactions:
- 3-Methyl-2-oxobutanoic acid => L-Valine. L-Valine + 2-Oxoglutarate <=> 3-Methyl-2-oxobutanoic acid + L-Glutamate (R01214, EC 2.6.1.42). Catalysed by branched-chain amino acid aminotransferase: bcat2 (448409), bcat1 (100124778).
- (S)-3-Methyl-2-oxopentanoic acid => L-Isoleucine. L-Isoleucine + 2-Oxoglutarate <=> (S)-3-Methyl-2-oxopentanoic acid + L-Glutamate (R02199, EC 2.6.1.42). Catalysed by branched-chain amino acid aminotransferase: bcat2, bcat1.
- L-Threonine => 2-Oxobutanoate. L-Threonine <=> 2-Oxobutanoate + Ammonia (R00996, EC 4.3.1.19). Catalysed by threonine dehydratase: XB5822195 (100497030); L-serine/L-threonine ammonia-lyase: sds (100101671), sdsl (496756).
- L-Leucine <=> 4-Methyl-2-oxopentanoate. L-Leucine + 2-Oxoglutarate <=> 4-Methyl-2-oxopentanoate + L-Glutamate (R01090, EC 2.6.1.42). Catalysed by branched-chain amino acid aminotransferase: bcat2, bcat1.

Compounds on the reference map, across all species:
Pyruvate; Acetyl-CoA; 2-Oxobutanoate; L-Leucine; 3-Methyl-2-oxobutanoic acid; L-Valine; L-Threonine; 4-Methyl-2-oxopentanoate; L-Isoleucine; (S)-3-Methyl-2-oxopentanoic acid; 2-Methylmaleate; alpha-Isopropylmalate; (R)-2-Methylmalate; 2-Isopropylmaleate; 3-Hydroxy-3-methyl-2-oxobutanoic acid; (2S)-2-Isopropyl-3-oxosuccinate; (R)-2,3-Dihydroxy-3-methylbutanoate; (2R,3S)-3-Isopropylmalate; (S)-2-Aceto-2-hydroxybutanoate; (R)-2,3-Dihydroxy-3-methylpentanoate; (S)-2-Acetolactate; D-erythro-3-Methylmalate; (R)-3-Hydroxy-3-methyl-2-oxopentanoate

Related pathways:
- Glycine, serine and threonine metabolism; Valine, leucine and isoleucine degradation; Pyruvate metabolism

References:
- Xu H et al. Isoleucine biosynthesis in Leptospira interrogans serotype lai strain 56601 proceeds via a threonine-independent pathway. J Bacteriol 186:5400-9 (2004) doi:10.1128/JB.186.16.5400-5409.2004
